A KEGG organism pathway
Organism: Phaeobacter bryozoorum (Prokaryotes > Bacteria > Alphaproteobacteria > Phaeobacter)
The steps and any description are KEGG's general ones. This genome's genes are matched to them by orthology.
Only part of this genome's gene assignments is listed here.

## Reactions
* 3-Oxoadipyl-CoA => Succinyl-CoA + Acetyl-CoA. Succinyl-CoA + Acetyl-CoA <=> CoA + 3-Oxoadipyl-CoA (R00829, EC 2.3.1.174). Catalysed by 3-oxoadipyl-CoA thiolase: pcaF (ACEQPH_16435).

Name of this pathway: Benzoate degradation - Phaeobacter bryozoorum
KEGG pathway pbrz00362
Class: Metabolism > Xenobiotics biodegradation and metabolism
